Gluconeogenesis in Domibacillus DTU 2020 1001157 1 SI ALB TIR 016

Genome GCF_032341995.1 (Bacilli); 3 of 6 orthologous groups present.

- PckA, Phosphoenolpyruvate carboxykinase, ATP-dependent (COG1866; EC 4.1.1.49): RRU94_RS13000 (WP_251270088.1, 528 aa)
  oxaloacetate + ATP = phosphoenolpyruvate + ADP + CO2
- FbpC, Fructose-1,6-bisphosphatase (COG3855; EC 3.1.3.11): RRU94_RS01180 (WP_251274607.1, 643 aa)
  beta-D-fructose 1,6-bisphosphate + H2O = beta-D-fructose 6-phosphate + phosphate
- SuhB, Archaeal fructose-1,6-bisphosphatase (COG0483; EC 3.1.3.11): RRU94_RS20265 (WP_315692665.1, 262 aa), RRU94_RS23835 (WP_315693322.1, 252 aa)
  beta-D-fructose 1,6-bisphosphate + H2O = beta-D-fructose 6-phosphate + phosphate
Not found in this genome: PpsA (COG0574), PckG (COG1274), Fbp (COG0158)
